XMP biosynthesis via de novo pathway in Spiroplasma gladiatoris

Class: Purine metabolism. Proteins placed by automatic annotation (unreviewed entries).

Sub-pathway: XMP from IMP
Step 1 of 1: IMP dehydrogenase (EC 1.1.1.205). Genes: guaB (SGLAD_v1c08870, A0A4P7AK94)
  IMP + NAD(+) + H2O = XMP + NADH + H(+) [RHEA:11708]
